EMBL GEMs Kushneria avicenniae DSM 23439: genome-scale metabolic model of Kushneria avicenniae DSM 23439
Built automatically with CarveMe from the RefSeq genome (Machado et al. 2018, PMID 30192979).

The model has 1944 reactions, 1362 metabolites and 956 genes. Metabolites by compartment: cytosol 861, periplasm 286, extracellular space 215.
The model file names no subsystems; reactions are grouped by the subsystem or pathway that their identifiers have in BiGG, VMH, KEGG or MetaCyc, so a group may be only a fragment of its pathway.

Subsystems (reactions, genes):
- Exchange and demand reactions: 213, 0
- Transport, Inner Membrane: 176, 103
- Glycerophospholipid metabolism: 174, 22
- Transport, Outer Membrane Porin: 168, 7
- Cofactor and Prosthetic Group Biosynthesis: 148, 137
- Cell Envelope Biosynthesis: 108, 48
- Nucleotide Salvage Pathway: 94, 61
- Alternate Carbon Metabolism: 92, 78
- Transport: 85, 97
- Transport, extracellular: 44, 37
- Lipopolysaccharide Biosynthesis / Recycling: 41, 26
- Inorganic Ion Transport and Metabolism: 37, 40
- Arginine and proline metabolism: 35, 35
- Membrane Lipid Metabolism: 33, 14
- Oxidative Phosphorylation: 33, 51
- Murein Recycling: 31, 22
- Transport, Outer Membrane: 25, 13
- Purine and Pyrimidine Biosynthesis: 22, 20
- Tyrosine, Tryptophan, and Phenylalanine Metabolism: 19, 21
- Glycolysis / Gluconeogenesis: 18, 26
- Lysine metabolism: 16, 8
- Valine, leucine, and isoleucine metabolism: 15, 12
- Methionine Metabolism: 15, 15
- Citric Acid Cycle: 13, 17
- Cysteine Metabolism: 13, 24
- Threonine and Lysine Metabolism: 12, 14
- Pentose phosphate pathway: 12, 15
- Nitrogen metabolism: 11, 8
- Murein Biosynthesis: 11, 6
- PHAs Metabolism: 10, 1
- Histidine metabolism: 10, 13
- Folate Metabolism: 10, 11
- Pyruvate metabolism: 9, 11
- Alanine and Aspartate Metabolism: 8, 9
- Glycine and Serine Metabolism: 8, 13
- Phosphate and sulfur: 8, 3
- 4 hydroxyphenylacetate catabolism: 7, 6
- Aromatic Compounds Degradation, B Ketoadipate pathway: 7, 7
- Vitamins and Cofactor Biosynthesis: 6, 4
- Glutamate metabolism: 6, 9
- Methylglyoxal Metabolism: 5, 9
- Reactions with no subsystem: 5, 5
- Pyrimidine metabolism: 5, 4
- Anaplerotic Reactions: 5, 6
- Carbohydrates and related molecules: 4, 1
- NAD Metabolism: 4, 3
- Glycolysis: 3, 3
- Aromatic Acid Breakdown: 3, 5
- TCA cycle: 3, 3
- Glycerolipid metabolism: 3, 5
- Sulfur metabolism: 3, 3
- Amino acids and related molecules: 3, 2
- Starch and sucrose metabolism: 3, 3
- Other Amino Acid Metabolism: 3, 3
- Amino Acid Metabolism: 3, 4
- Folate biosynthesis: 3, 2
- Fatty acid activation: 3, 1
- Central Metabolism: 3, 4
- Glyoxylate and dicarboxylate metabolism: 3, 4
- Glyoxylate Metabolism: 3, 4
- Glycine, serine, alanine, and threonine metabolism: 3, 3
- Fructose and mannose metabolism: 3, 3
- Tyrosine metabolism: 2, 1
- Redox Metabolism: 2, 2
- Glycine, serine and threonine metabolism: 2, 3
- Alternate Carbon and Nitrogen source, Amines and Polyamines Metabolism: 2, 3
- Aromatic Compound degradation: 2, 0
- Butanoate metabolism: 2, 3
- Purine metabolism: 2, 1
- Riboflavin metabolism: 2, 4
- Fatty Acid Metabolism: 2, 1
- Membrane bioenergetics: 2, 0
- Glucan Metabolism: 2, 1
- Biomass and maintenance functions: 2, 3
- Gluconeogenesis: 2, 2
- Xylan Metabolism: 2, 1
- Benzoate degradation: 1, 1
- Urea cycle and metabolism of amino groups: 1, 2
- IMP Biosynthesis: 1, 2
- Stickland Reaction: 1, 1
- Urea cycle/amino group metabolism: 1, 1
- Transport, ABC system: 1, 0
- Putative Transporters: 1, 1
- UTP/CTP de novo Synthesis: 1, 0
- Fatty Acid Degradation: 1, 1
- Methane metabolism: 1, 6
- Energy Metabolism: 1, 0
- Galactose metabolism: 1, 0
- Membrane Metabolism: 1, 0
- Terpenoid backbone biosynthesis: 1, 1
- Channel-type facilitator: 1, 6
- Laminarine Metabolism: 1, 1
- Polyprenyl Metabolism: 1, 1
- Inositol phosphate metabolism: 1, 0
- 1 2 Propanediol Catabolism: 1, 0
- Wood Ljungadhl Pathway: 1, 1
- Nicotinate and nicotinamide metabolism: 1, 1
- Other: 1, 0
- Glutathione metabolism: 1, 0
- Respiration: 1, 1
- Vitamin B6 metabolism: 1, 2
- Pyridoxine Metabolism: 1, 1
- Alternate Carbon source: 1, 0
- Pentose and glucuronate interconversions: 1, 1
- Nucleotides: 1, 2
- Secondary transporters: 1, 1
- Alanine, aspartate and glutamate metabolism: 1, 1
- Oxidoreduction of electron transfer metabolites: 1, 1
- SUCC transport: 1, 1
- Cofactor and Prosthetic Group Metabolism: 1, 3
- Thiamine metabolism: 1, 1
- Tryptophan metabolism: 1, 2
- Nucleotides and nucleic acids: 1, 2

Biomass reaction Biomass reaction: 0.000215957 10-Formyltetrahydrofolate + 0.497466 L-Alanine + 0.000215957 S-Adenosyl-L-methionine + 0.286451 L-Arginine + 0.233442 L-Asparagine + 0.233442 L-Aspartate + 52.4155 ATP + 0.00504062 Calcium + 0.00504062 Chloride + 0.000557809 Coenzyme A + 9.68419e-05 Co2+ + 0.129292 CTP + 0.000686609 Cu2+ + 0.0886878 L-Cysteine + 0.0253397 DATP + 0.0261638 DCTP + 0.0261638 DGTP + 0.0253397 DTTP + 0.000215957 Flavin adenine dinucleotide oxidized + 0.00650293 Fe2+ + 0.00756142 Fe3+ + 0.254849 L-Glutamine + 0.254849 L-Glutamate + 0.59329 Glycine + 0.208303 GTP + 47.0666 H2O + 0.0917461 L-Histidine + 0.281354 L-Isoleucine + 0.189029 Potassium + 0.436303 L-Leucine + 0.332324 L-Lysine + 0.148832 L-Methionine + 0.00840103 Magnesium + 0.000215957 5,10-Methylenetetrahydrofolate + 0.000669178 Mn2+ + 9.68419e-05 Menaquinol 8 + 0.00177318 Nicotinamide adenine dinucleotide + 0.000432883 Nicotinamide adenine dinucleotide phosphate + 0.179414 L-Phenylalanine + 0.214074 L-Proline + 0.000215957 Pyridoxal 5'-phosphate + 0.000215957 Riboflavin + 0.208977 L-Serine + 0.004201 Sulfate + 0.000215957 5,6,7,8-Tetrahydrofolate + 0.000215957 Thiamine diphosphate + 0.245675 L-Threonine + 0.0550478 L-Tryptophan + 0.133541 L-Tyrosine + 0.0968419 Undecaprenyl-diphospho-N-acetylmuramoyl-(N-acetylglucosamine)-L-ala-D-glu-meso-2,6-diaminopimeloyl-D-ala-D-ala + 0.139553 UTP + 0.409798 L-Valine + 0.000330231 Zinc => 52.2462 ADP + 52.2462 H+ + 52.242 Phosphate + 0.749462 Diphosphate